A KEGG organism pathway
Organism: Candidatus Xiphinematobacter sp. Idaho Grape (Prokaryotes > Bacteria > Verrucomicrobiota > Xiphinematobacter)
Projected from a reference pathway through KEGG orthologs, so not all of it need apply to this organism.

## Reaction sequence 1 (genes listed for only part of it)
1. D-Glyceraldehyde 3-phosphate + Pyruvate <=> 1-Deoxy-D-xylulose 5-phosphate. Reaction R05636. No gene is listed for this step.
2. 1-Deoxy-D-xylulose 5-phosphate => 2-C-Methyl-D-erythritol 4-phosphate. 2-C-Methyl-D-erythritol 4-phosphate + NADP+ <=> 1-Deoxy-D-xylulose 5-phosphate + NADPH + H+ (R05688, EC 1.1.1.267). Catalysed by 1-deoxy-D-xylulose-5-phosphate reductoisomerase: dxr (AMD24_00151).
3. 2-C-Methyl-D-erythritol 4-phosphate => 4-(Cytidine 5'-diphospho)-2-C-methyl-D-erythritol. 2-C-Methyl-D-erythritol 4-phosphate + CTP <=> 4-(Cytidine 5'-diphospho)-2-C-methyl-D-erythritol + Diphosphate (R05633, EC 2.7.7.60). Catalysed by 2-C-methyl-D-erythritol 4-phosphate cytidylyltransferase: ispD (AMD24_00669).
4. 4-(Cytidine 5'-diphospho)-2-C-methyl-D-erythritol => 2-Phospho-4-(cytidine 5'-diphospho)-2-C-methyl-D-erythritol. 4-(Cytidine 5'-diphospho)-2-C-methyl-D-erythritol + ATP <=> 2-Phospho-4-(cytidine 5'-diphospho)-2-C-methyl-D-erythritol + ADP (R05634, EC 2.7.1.148). Catalysed by 4-diphosphocytidyl-2-C-methyl-D-erythritol kinase: ispE (AMD24_00188).
5. 2-Phospho-4-(cytidine 5'-diphospho)-2-C-methyl-D-erythritol => 2-C-Methyl-D-erythritol 2,4-cyclodiphosphate. 2-Phospho-4-(cytidine 5'-diphospho)-2-C-methyl-D-erythritol <=> 2-C-Methyl-D-erythritol 2,4-cyclodiphosphate + CMP (R05637, EC 4.6.1.12). Catalysed by 2-C-methyl-D-erythritol 2,4-cyclodiphosphate synthase: ispF (AMD24_00562).
6. 2-C-Methyl-D-erythritol 2,4-cyclodiphosphate => 1-Hydroxy-2-methyl-2-butenyl 4-diphosphate. 2-C-Methyl-D-erythritol 2,4-cyclodiphosphate + 2 Reduced ferredoxin <=> 1-Hydroxy-2-methyl-2-butenyl 4-diphosphate + H2O + 2 Oxidized ferredoxin (R08689, EC 1.17.7.1). Catalysed by (E)-4-hydroxy-3-methylbut-2-enyl-diphosphate synthase: ispG (AMD24_00368). Alternatively: 1-Hydroxy-2-methyl-2-butenyl 4-diphosphate + H2O + Oxidized flavodoxin <=> 2-C-Methyl-D-erythritol 2,4-cyclodiphosphate + Reduced flavodoxin (R10859, EC 1.17.7.3). Catalysed by (E)-4-hydroxy-3-methylbut-2-enyl-diphosphate synthase: ispG.
7. 1-Hydroxy-2-methyl-2-butenyl 4-diphosphate => Isopentenyl diphosphate. 1-Hydroxy-2-methyl-2-butenyl 4-diphosphate + 2 Reduced ferredoxin + 2 H+ <=> Isopentenyl diphosphate + 2 Oxidized ferredoxin + H2O (R05884, EC 1.17.7.4). Catalysed by 4-hydroxy-3-methylbut-2-en-1-yl diphosphate reductase: ispH (AMD24_00778).
8. Isopentenyl diphosphate <=> Dimethylallyl diphosphate. Reaction R01123. No gene is listed for this step.

## Reaction sequence 2
1. Dimethylallyl diphosphate + Isopentenyl diphosphate => Geranyl diphosphate. Dimethylallyl diphosphate + Isopentenyl diphosphate <=> Diphosphate + Geranyl diphosphate (R01658, EC 2.5.1.1). Catalysed by geranylgeranyl diphosphate synthase, type II: AMD24_00115.
2. Geranyl diphosphate + Isopentenyl diphosphate => trans,trans-Farnesyl diphosphate. Geranyl diphosphate + Isopentenyl diphosphate <=> Diphosphate + trans,trans-Farnesyl diphosphate (R02003, EC 2.5.1.10). Catalysed by geranylgeranyl diphosphate synthase, type II: AMD24_00115.
3. trans,trans-Farnesyl diphosphate + Isopentenyl diphosphate => Geranylgeranyl diphosphate. trans,trans-Farnesyl diphosphate + Isopentenyl diphosphate <=> Diphosphate + Geranylgeranyl diphosphate (R02061, EC 2.5.1.29). Catalysed by geranylgeranyl diphosphate synthase, type II: AMD24_00115.

## Further reactions
  trans-Anhydromevalonate 5-phosphate => Isopentenyl phosphate. trans-Anhydromevalonate 5-phosphate <=> Isopentenyl phosphate + CO2 (R12895, EC 4.1.1.126). Catalysed by flavin prenyltransferase: bsdB (AMD24_00395).
  1-Hydroxy-2-methyl-2-butenyl 4-diphosphate => Dimethylallyl diphosphate. Dimethylallyl diphosphate + 2 Oxidized ferredoxin + H2O <=> 1-Hydroxy-2-methyl-2-butenyl 4-diphosphate + 2 Reduced ferredoxin + 2 H+ (R08210, EC 1.17.7.4). Catalysed by 4-hydroxy-3-methylbut-2-en-1-yl diphosphate reductase: ispH.
  trans,trans-Farnesyl diphosphate => di-trans,poly-cis-Undecaprenyl diphosphate. trans,trans-Farnesyl diphosphate + 8 Isopentenyl diphosphate <=> di-trans,poly-cis-Undecaprenyl diphosphate + 8 Diphosphate (R06447, EC 2.5.1.31). Catalysed by undecaprenyl diphosphate synthase: uppS (AMD24_00649).
  trans,trans-Farnesyl diphosphate => all-trans-Octaprenyl diphosphate. trans,trans-Farnesyl diphosphate + 5 Isopentenyl diphosphate <=> all-trans-Octaprenyl diphosphate + 5 Diphosphate (R09248, EC 2.5.1.90). Catalysed by octaprenyl-diphosphate synthase: hepT (AMD24_00849).

This pathway is Terpenoid backbone biosynthesis - Candidatus Xiphinematobacter sp. Idaho Grape.
KEGG pathway xii00900
Class: Metabolism > Metabolism of terpenoids and polyketides

Terpenoids, also known as isoprenoids, are a large class of natural products consisting of isoprene (C5) units. There are two biosynthetic pathways, the mevalonate pathway and the non-mevalonate pathway or the MEP/DOXP pathway, for the terpenoid building blocks: isopentenyl diphosphate (IPP) and dimethylallyl diphosphate (DMAPP). The action of prenyltransferases then generates higher-order building blocks: geranyl diphosphate (GPP), farsenyl diphosphate (FPP), and geranylgeranyl diphosphate (GGPP), which are the precursors of monoterpenoids (C10), sesquiterpenoids (C15), and diterpenoids (C20), respectively. Condensation of these building blocks gives rise to the precursors of sterols (C30) and carotenoids (C40). The MEP/DOXP pathway is absent in higher animals and fungi, but in green plants the MEP/DOXP and mevalonate pathways co-exist in separate cellular compartments. The MEP/DOXP pathway, operating in the plastids, is responsible for the formation of essential oil monoterpenes and linalyl acetate, some sesquiterpenes, diterpenes, and carotenoids and phytol. The mevalonate pathway, operating in the cytosol, gives rise to triterpenes, sterols, and most sesquiterpenes.
